# Amino acid metabolism > degradation > aromatic amino acid > tyrosine

Organism: Populus trichocarpa
Source: MapMan bin assignment (PLAZA 5.0)

Amino acid metabolism > degradation > aromatic amino acid > tyrosine > tyrosine aminotransferase (TAT) (7):
LOC18106787, LOC18106789, LOC18106790, LOC18106791, LOC18109115, LOC7459961, Potri.017G014100

Amino acid metabolism > degradation > aromatic amino acid > tyrosine > homogentisate dioxygenase (1):
- LOC7485142 (homogentisate 1,2-dioxygenase)

Amino acid metabolism > degradation > aromatic amino acid > tyrosine > maleylacetoacetate isomerase (2):
LOC18098397 LOC7464860

Amino acid metabolism > degradation > aromatic amino acid > tyrosine > fumarylacetoacetate hydrolase (FAH) (1):
LOC7463664

Identifier: 4.2.8.4
Parent bin: Amino acid metabolism > degradation > aromatic amino acid
Child terms with annotated genes: Amino acid metabolism > degradation > aromatic amino acid > tyrosine > tyrosine aminotransferase (TAT) (7); Amino acid metabolism > degradation > aromatic amino acid > tyrosine > homogentisate dioxygenase (1); Amino acid metabolism > degradation > aromatic amino acid > tyrosine > maleylacetoacetate isomerase (2); Amino acid metabolism > degradation > aromatic amino acid > tyrosine > fumarylacetoacetate hydrolase (FAH) (1)
